One subsystem of EMBL GEMs Pelosinus fermentans JBW45, a genome-scale metabolic model of Pelosinus fermentans JBW45: 3 reactions and 2 genes.
The model file names no subsystems; reactions are grouped by the subsystem or pathway that their identifiers have in BiGG, VMH, KEGG or MetaCyc, so a group may be only a fragment of its pathway.

1. Sulfite reductase (menaquinol) periplasmic
   3 Menaquinol 8 [cytosol] + 2 H+ [periplasm] + Sulfite [periplasm] → 3 Menaquinone 8 [cytosol] + 3 H2O [periplasm] + Hydrogen sulfide [periplasm]
   Genes: WP_007953829.1 and WP_007953831.1

2. Sulfite reductase (cytochrome) periplasmic
   8 H+ + Sulfite + 6 Periplasmic cytochromes c type - reduced → 3 H2O + Hydrogen sulfide + 6 Periplasmic cytochromes c type oxidized  (periplasm)
   Genes: WP_007953831.1

3. Thiosulfate Reductase, EC 2.8.1.3
   2 Reduced glutathione + Thiosulfate ⇌ Oxidized glutathione + Hydrogen sulfide + Sulfite  (cytosol)

Genes: WP_007953829.1, WP_007953831.1

Subsystem: Sulfur metabolism